Organism: Aristophania vespae. Proteins placed by automatic annotation (unreviewed entries).

Sub-pathway: AMP from IMP
Step 1 of 2: adenylosuccinate synthase (EC 6.3.4.4). Genes: purA (GT348_00485, A0A6P1NBU0)
  IMP + L-aspartate + GTP = N(6)-(1,2-dicarboxyethyl)-AMP + GDP + phosphate + 2 H(+) [RHEA:15753]
Step 2 of 2: adenylosuccinate lyase (EC 4.3.2.2). Genes: GT348_03670 (A0A6P1NG80)
  N(6)-(1,2-dicarboxyethyl)-AMP = fumarate + AMP [RHEA:16853]
  (2S)-2-[5-amino-1-(5-phospho-beta-D-ribosyl)imidazole-4-carboxamido]succinate = 5-amino-1-(5-phospho-beta-D-ribosyl)imidazole-4-carboxamide + fumarate [RHEA:23920]

Pathway: AMP biosynthesis via de novo pathway (purine metabolism) in Aristophania vespae.
